EMBL GEMs Corynebacterium sputi DSM 45148: Arginine and proline metabolism
Organism: Corynebacterium sputi DSM 45148
22 reactions and 18 genes.
The model file names no subsystems; reactions are grouped by the subsystem or pathway that their identifiers have in BiGG, VMH, KEGG or MetaCyc, so a group may be only a fragment of its pathway.

1. 4-aminobutyrate transaminase (ABTA), EC 2.6.1.19
   4-Aminobutanoate + 2-Oxoglutarate => L-Glutamate + Succinic semialdehyde  (cytosol)
   Genes: WP_084142206.1

2. N-acetylglutamate synthase (ACGS), EC 2.3.1.1
   Acetyl-CoA + L-Glutamate => N-Acetyl-L-glutamate + CoA + H+  (cytosol)
   Genes: WP_027020601.1

3. Acetylglutamate kinase (ACGK), EC 2.7.2.8
   N-Acetyl-L-glutamate + ATP => N-Acetyl-L-glutamyl 5-phosphate + ADP  (cytosol)
   Genes: WP_084142129.1

4. N-acetyl-g-glutamyl-phosphate reductase (AGPR), EC 1.2.1.38
   N-Acetyl-L-glutamate 5-semialdehyde + NADP+ + Phosphate <=> N-Acetyl-L-glutamyl 5-phosphate + H+ + NADPH  (cytosol)
   Genes: WP_027020600.1

5. Acetylornithine transaminase (ACOTA), EC 2.6.1.11
   N2-Acetyl-L-ornithine + 2-Oxoglutarate <=> N-Acetyl-L-glutamate 5-semialdehyde + L-Glutamate  (cytosol)
   Genes: WP_027020603.1

6. N-acetylornithine deacetylase (NACODA)
   N-Acetyl-L-glutamate 5-semialdehyde + H2O => Acetate + L-Glutamate 5-semialdehyde  (cytosol)
   Genes: WP_084142070.1

7. L-glutamate 5-semialdehyde dehydratase (spontaneous) (G5SADs)
   L-Glutamate 5-semialdehyde => 1-Pyrroline-5-carboxylate + H+ + H2O  (cytosol)
   Genes: none (spontaneous)

8. 1-pyrroline-5-carboxylate dehydrogenase (P5CD), EC 1.5.1.12
   1-Pyrroline-5-carboxylate + 2 H2O + NAD+ => L-Glutamate + H+ + NADH  (cytosol)
   Genes: WP_051260275.1

9. Glutamate 5-kinase (GLU5K), EC 2.7.2.11
   ATP + L-Glutamate => ADP + L-Glutamate 5-phosphate  (cytosol)
   Genes: WP_027019091.1

10. Glutamate-5-semialdehyde dehydrogenase (G5SD), EC 1.2.1.41
   L-Glutamate 5-phosphate + H+ + NADPH => L-Glutamate 5-semialdehyde + NADP+ + Phosphate  (cytosol)
   Genes: WP_027019090.1

11. Glutamate 5 semialdehyde dehydrogenase (G5SD2), EC 1.2.1.41
   L-Glutamate 5-phosphate + H+ + NADH => L-Glutamate 5-semialdehyde + NAD+ + Phosphate  (cytosol)
   Genes: WP_027019090.1

12. Pyrroline-5-carboxylate reductase (P5CR), EC 1.5.1.2
   1-Pyrroline-5-carboxylate + 2 H+ + NADPH => NADP+ + L-Proline  (cytosol)
   Genes: WP_027019278.1

13. Proline dehydrogenase (PROD2), EC 1.5.99.8
   FAD + L-Proline => 1-Pyrroline-5-carboxylate + FADH2 + H+  (cytosol)
   Genes: WP_051260275.1

14. Pyrroline-5-carboxylate reductase(nadh) (P5CRx), EC 1.5.99.8
   1-Pyrroline-5-carboxylate + 2 H+ + NADH => NAD+ + L-Proline  (cytosol)
   Genes: WP_027019278.1

15. Succinate-semialdehyde dehydrogenase (NAD) (SSALx), EC 1.2.1.24
   H2O + NAD+ + Succinic semialdehyde => 2 H+ + NADH + Succinate  (cytosol)
   Genes: WP_034647965.1

16. Succinate-semialdehyde dehydrogenase (NADP) (SSALy), EC 1.2.1.79
   H2O + NADP+ + Succinic semialdehyde => 2 H+ + NADPH + Succinate  (cytosol)
   Genes: WP_027020791.1 or WP_034647965.1 or WP_051259825.1

17. Acetylornithine deacetylase (ACODA), EC 3.5.1.16
   N2-Acetyl-L-ornithine + H2O => Acetate + Ornithine  (cytosol)
   Genes: WP_084142070.1

18. Ornithine carbamoyltransferase (OCBT), EC 2.1.3.3
   Carbamoyl phosphate + Ornithine <=> L-Citrulline + H+ + Phosphate  (cytosol)
   Genes: WP_027020604.1

19. Argininosuccinate synthase (ARGSS), EC 6.3.4.5
   L-Aspartate + ATP + L-Citrulline => AMP + N(omega)-(L-Arginino)succinate + H+ + Diphosphate  (cytosol)
   Genes: WP_027020606.1

20. Argininosuccinate lyase (ARGSL), EC 4.3.2.1
   N(omega)-(L-Arginino)succinate <=> L-Arginine + Fumarate  (cytosol)
   Genes: WP_034647778.1

21. Carbamoyl-phosphate synthase (glutamine-hydrolysing) (CBPS), EC 6.3.5.5
   2 ATP + L-Glutamine + H2O + Bicarbonate => 2 ADP + Carbamoyl phosphate + L-Glutamate + 2 H+ + Phosphate  (cytosol)
   Genes: WP_027020232.1 or WP_051260217.1

22. Putrescine Transaminase (PTRCTA), EC 2.6.1.82
   2-Oxoglutarate + Putrescine => 4-Aminobutanal + L-Glutamate  (cytosol)

Genes: WP_084142206.1, WP_084142129.1, WP_027020601.1, WP_084142070.1, WP_027020603.1, WP_027020600.1, WP_034647778.1, WP_027020606.1, WP_027020232.1, WP_051260217.1, WP_027019090.1, WP_027019091.1, WP_027020604.1, WP_051260275.1, WP_027019278.1, WP_034647965.1, WP_027020791.1, WP_051259825.1